Pathway: Pantothenate and CoA biosynthesis - Serratia nevei
KEGG pathway snev00770
Organism: Serratia nevei (Prokaryotes > Bacteria > Enterobacteria > Serratia)
The steps and any description are KEGG's general ones. This genome's genes are matched to them by orthology.
Class: Metabolism > Metabolism of cofactors and vitamins

Pantothenate biosynthesis, valine/L-aspartate => pantothenate (module M00119, complete in this genome):
(1) L-Valine <=> 3-Methyl-2-oxobutanoic acid. L-Valine + 2-Oxoglutarate <=> 3-Methyl-2-oxobutanoic acid + L-Glutamate (R01214, EC 2.6.1.42). Catalysed by branched-chain amino acid aminotransferase: OI978_07335.
(2) 3-Methyl-2-oxobutanoic acid => 2-Dehydropantoate. 5,10-Methylenetetrahydrofolate + 3-Methyl-2-oxobutanoic acid + H2O <=> Tetrahydrofolate + 2-Dehydropantoate (R01226, EC 2.1.2.11). Catalysed by 3-methyl-2-oxobutanoate hydroxymethyltransferase: panB (OI978_10880).
(3) 2-Dehydropantoate <=> (R)-Pantoate. (R)-Pantoate + NADP+ <=> 2-Dehydropantoate + NADPH + H+ (R02472, EC 1.1.1.169). Catalysed by 2-dehydropantoate 2-reductase: panE (OI978_01580).
(4) New starting compound: L-Aspartate => beta-Alanine. L-Aspartate <=> beta-Alanine + CO2 (R00489, EC 4.1.1.11). Catalysed by aspartate 1-decarboxylase: panD (OI978_10870).
(5) (R)-Pantoate + beta-Alanine => Pantothenate. ATP + (R)-Pantoate + beta-Alanine <=> AMP + Diphosphate + Pantothenate (R02473, EC 6.3.2.1). Catalysed by pantoate--beta-alanine ligase: panC (OI978_10875).

Coenzyme A biosynthesis, pantothenate => CoA (module M00120, complete in this genome):
(1) Pantothenate => D-4'-Phosphopantothenate. ATP + Pantothenate <=> ADP + D-4'-Phosphopantothenate (R03018, EC 2.7.1.33). Catalysed by type I pantothenate kinase: coaA (OI978_05235).
(2) D-4'-Phosphopantothenate => (R)-4'-Phosphopantothenoyl-L-cysteine. CTP + D-4'-Phosphopantothenate + L-Cysteine <=> CMP + Diphosphate + (R)-4'-Phosphopantothenoyl-L-cysteine (R04231, EC 6.3.2.5). Catalysed by phosphopantothenoylcysteine decarboxylase / phosphopantothenate---cysteine ligase: coaBC (OI978_06865).
(3) (R)-4'-Phosphopantothenoyl-L-cysteine => Pantetheine 4'-phosphate. (R)-4'-Phosphopantothenoyl-L-cysteine <=> Pantetheine 4'-phosphate + CO2 (R03269, EC 4.1.1.36). Catalysed by phosphopantothenoylcysteine decarboxylase / phosphopantothenate---cysteine ligase: coaBC.
(4) Pantetheine 4'-phosphate <=> Dephospho-CoA. ATP + Pantetheine 4'-phosphate <=> Diphosphate + Dephospho-CoA (R03035, EC 2.7.7.3). Catalysed by pantetheine-phosphate adenylyltransferase: coaD (OI978_06890).
(5) Dephospho-CoA => CoA. ATP + Dephospho-CoA <=> ADP + CoA (R00130, EC 2.7.1.24). Catalysed by dephospho-CoA kinase: coaE (OI978_02880).

Further reactions:
- Pantetheine 4'-phosphate <=> Dephospho-CoA. Dephospho-CoA + H2O <=> Pantetheine 4'-phosphate + AMP (R03036, EC 3.6.1.9). Catalysed by nucleoside triphosphate diphosphatase: mazG (OI978_02780).
- CoA + Apo-[acyl-carrier protein] => Acyl-carrier protein + Adenosine 3',5'-bisphosphate. CoA + Apo-[acyl-carrier protein] <=> Adenosine 3',5'-bisphosphate + Acyl-carrier protein (R01625, EC 2.7.8.7). Catalysed by holo-[acyl-carrier protein] synthase: acpS (OI978_13345).
- Acyl-carrier protein => Pantetheine 4'-phosphate + Apo-[acyl-carrier protein]. Acyl-carrier protein + H2O <=> Pantetheine 4'-phosphate + Apo-[acyl-carrier protein] (R01623, EC 3.1.4.14). Catalysed by acyl carrier protein phosphodiesterase: OI978_01685.
- Pyruvate => (S)-2-Acetolactate. (S)-2-Acetolactate + CO2 <=> 2 Pyruvate (R00226, EC 2.2.1.6). Catalysed by acetolactate synthase I/II/III large subunit: ilvI (OI978_03010), ilvB (OI978_03085), ilvG (OI978_07325), OI978_11050, alsS (OI978_14650); acetolactate synthase I/III small subunit: ilvN (OI978_03005), ilvN (OI978_03090); acetolactate synthase II small subunit: ilvM (OI978_07330).
- (S)-2-Acetolactate => (R)-2,3-Dihydroxy-3-methylbutanoate. (R)-2,3-Dihydroxy-3-methylbutanoate + NADP+ <=> (S)-2-Acetolactate + NADPH + H+ (R04439, EC 1.1.1.86). Catalysed by ketol-acid reductoisomerase: ilvC (OI978_07365).
- (R)-2,3-Dihydroxy-3-methylbutanoate => 3-Methyl-2-oxobutanoic acid. (R)-2,3-Dihydroxy-3-methylbutanoate <=> 3-Methyl-2-oxobutanoic acid + H2O (R04441, EC 4.2.1.9). Catalysed by dihydroxy-acid dehydratase: ilvD (OI978_07340).
- 3-Ureidopropionate => beta-Alanine. 3-Ureidopropionate + H2O <=> beta-Alanine + CO2 + Ammonia (R00905, EC 3.5.1.6). Catalysed by beta-ureidopropionase / N-carbamoyl-L-amino-acid hydrolase: OI978_20725.
- Pantetheine => Pantetheine 4'-phosphate. ATP + Pantetheine <=> ADP + Pantetheine 4'-phosphate (R02971, EC 2.7.1.33). Catalysed by type I pantothenate kinase: coaA.
- N-((R)-Pantothenoyl)-L-cysteine => (R)-4'-Phosphopantothenoyl-L-cysteine. ATP + N-((R)-Pantothenoyl)-L-cysteine <=> ADP + (R)-4'-Phosphopantothenoyl-L-cysteine (R04391, EC 2.7.1.33). Catalysed by type I pantothenate kinase: coaA.

Modules complete in this genome:
- Valine/isoleucine biosynthesis, pyruvate => valine / 2-oxobutanoate => isoleucine (M00019)
- Pantothenate biosynthesis, valine/L-aspartate => pantothenate (M00119)
- Coenzyme A biosynthesis, pantothenate => CoA (M00120)
